Organism: Clostridium botulinum A str. Hall. Proteins placed by automatic annotation (unreviewed entries).

Sub-pathway: cob(II)yrinate a,c-diamide from sirohydrochlorin (anaerobic route)
Step 2 of 10: cobalt-factor II C(20)-methyltransferase (EC 2.1.1.151). Genes: cbiL (CBO0946, A5I0D9)
  Co-precorrin-2 + S-adenosyl-L-methionine = Co-precorrin-3 + S-adenosyl-L-homocysteine + H(+) [RHEA:17997]
Step 10 of 10: cobyrinate a,c-diamide synthase (glutamine-hydrolyzing) (EC 6.3.5.11). Genes: cobB (CBO0924, A5I0B6)
  cob(II)yrinate + 2 L-glutamine + 2 ATP + 2 H2O = cob(II)yrinate a,c diamide + 2 L-glutamate + 2 ADP + 2 phosphate + 2 H(+) [RHEA:26289]

Sub-pathway: adenosylcobalamin from cob(II)yrinate a,c-diamide
Step 5 of 7: adenosylcobinamide-phosphate guanylyltransferase (EC 2.7.7.62); adenosylcobinamide kinase (EC 2.7.1.156). Genes: cobU (CBO0911, A5I0A2)
  adenosylcob(III)inamide phosphate + GTP + H(+) = adenosylcob(III)inamide-GDP + diphosphate [RHEA:22712]
  adenosylcob(III)inamide + GTP = adenosylcob(III)inamide phosphate + GDP + H(+) [RHEA:15765]
  adenosylcob(III)inamide + ATP = adenosylcob(III)inamide phosphate + ADP + H(+) [RHEA:15769]

Not placed at a step:
Other members. Genes: cbiB (CBO0915, A5I0A6), cbiM (CBO0917, A5I0A8), cbiN (CBO0917A, A5I0A9), cobH (CBO0925, A5I0B7), cbiE (CBO0937, A5I0C9), cbiT (CBO0939, A5I0D1), cbiF (CBO0947, A5I0E0), cbiH (CBO0949, A5I0E2), cbiJ (CBO0950, A5I0E3)

Pathway: adenosylcobalamin biosynthesis (cofactor biosynthesis) in Clostridium botulinum A str. Hall.
